Regulon: GRMZM2G394941 targets
Species: Zea mays
Database: PlantRegMap
Family: Dof
Method: promoter scan with the factor's binding motif, no further support

Genes with the motif in their promoter (1812):
AC155496.2_FG009, AC184857.2_FG006, AC185126.3_FG006, AC185130.2_FG004, AC186653.4_FG005, AC190565.2_FG003, AC190589.2_FG002, AC190665.3_FG006, AC190743.3_FG012, AC191012.2_FG001, AC191048.2_FG006, AC191050.3_FG003, AC191305.3_FG002, AC191338.3_FG002, AC191362.3_FG002, AC193745.3_FG003, AC194174.3_FG003, AC194272.3_FG003, AC194457.3_FG001, AC195135.3_FG002, AC195587.4_FG004, AC195957.3_FG003, AC197705.4_FG004, AC197909.3_FG002, AC198700.2_FG004,
AC198721.3_FG002, AC198871.3_FG002, AC198982.3_FG006, AC199571.3_FG003, AC200298.4_FG001, AC200884.4_FG002, AC202959.3_FG001, AC202974.3_FG004, AC203260.3_FG003, AC203986.3_FG013, AC204088.3_FG010, AC205158.3_FG004, AC205175.3_FG002, AC205326.3_FG002, AC205496.3_FG002, AC205853.3_FG014, AC205888.4_FG004, AC206285.3_FG003, AC206768.3_FG006, AC207019.3_FG003, AC207784.3_FG007, AC208411.3_FG013, AC208422.3_FG001, AC208422.3_FG002, AC208453.3_FG003,
AC208724.3_FG001, AC209015.3_FG004, AC209093.3_FG006, AC210517.3_FG003, AC210741.4_FG008, AC210809.4_FG006, AC211891.4_FG003, AC212035.3_FG008, AC212394.4_FG006, AC212449.4_FG002, AC212449.4_FG004, AC212449.4_FG006, AC212728.3_FG001, AC214137.3_FG003, AC214429.2_FG002, AC214771.3_FG003, AC215260.3_FG001, AC215302.3_FG001, AC217051.3_FG006, AC217271.3_FG002, AC217358.3_FG011, AC217499.3_FG001, AC217896.2_FG001, AC217901.3_FG004, AC225718.2_FG009,
AC230011.2_FG001, AC231183.1_FG002, AC233882.1_FG005, AC233885.1_FG002, AC233893.1_FG002, AC233955.1_FG004, AC234166.1_FG002, AC234175.1_FG010, AC234515.1_FG003, AC234524.1_FG005, AC235534.1_FG007, AC235544.1_FG004, AO2, CNR10, CNR3, CNR7, GRMZM2G000127, GRMZM2G000254, GRMZM2G000292, GRMZM2G000592, GRMZM2G000623, GRMZM2G000645, GRMZM2G000801, GRMZM2G001079, GRMZM2G001160,
GRMZM2G001180, GRMZM2G001191, GRMZM2G001405, GRMZM2G001500, GRMZM2G001820, GRMZM2G002124, GRMZM2G002138, GRMZM2G002220, GRMZM2G002483, GRMZM2G002874, GRMZM2G003057, GRMZM2G003124, GRMZM2G003307, GRMZM2G003595, GRMZM2G003754, GRMZM2G003853, GRMZM2G004041, GRMZM2G004131, GRMZM2G004161, GRMZM2G004349, GRMZM2G004362, GRMZM2G004414, GRMZM2G004531, GRMZM2G004880, GRMZM2G004959,
GRMZM2G004997, GRMZM2G005195, GRMZM2G005350, GRMZM2G005737, GRMZM2G005815, GRMZM2G005849, GRMZM2G006069, GRMZM2G006130, GRMZM2G006212, GRMZM2G006424, GRMZM2G006428, GRMZM2G006468, GRMZM2G006871, GRMZM2G006884, GRMZM2G007372, GRMZM2G007633, GRMZM2G007675, GRMZM2G007791, GRMZM2G007854, GRMZM2G007909, GRMZM2G007915, GRMZM2G008095, GRMZM2G008259, GRMZM2G008326, GRMZM2G008649,
GRMZM2G008726, GRMZM2G009009, GRMZM2G009326, GRMZM2G009849, GRMZM2G010439, GRMZM2G011269, GRMZM2G011281, GRMZM2G011456, GRMZM2G011562, GRMZM2G011624, GRMZM2G011915, GRMZM2G012055, GRMZM2G012326, GRMZM2G012601, GRMZM2G012756, GRMZM2G012923, GRMZM2G013114, GRMZM2G013331, GRMZM2G013546, GRMZM2G013890, GRMZM2G013987, GRMZM2G014366, GRMZM2G015200, GRMZM2G015280, GRMZM2G015502,
GRMZM2G015534, GRMZM2G015578, GRMZM2G015588, GRMZM2G015599, GRMZM2G015708, GRMZM2G016275, GRMZM2G016362, GRMZM2G016480, GRMZM2G016511, GRMZM2G016671, GRMZM2G016677, GRMZM2G016958, GRMZM2G017077, GRMZM2G017257, GRMZM2G017474, GRMZM2G017532, GRMZM2G017666, GRMZM2G017941, GRMZM2G018022, GRMZM2G018037, GRMZM2G018108, GRMZM2G018508, GRMZM2G018707, GRMZM2G018775, GRMZM2G018923,
GRMZM2G018929, GRMZM2G018974, GRMZM2G018984, GRMZM2G019166, GRMZM2G019500, GRMZM2G019771, GRMZM2G019866, GRMZM2G019898, GRMZM2G020187, GRMZM2G020329, GRMZM2G020388, GRMZM2G020606, GRMZM2G020772, GRMZM2G020912, GRMZM2G021299, GRMZM2G021319, GRMZM2G021459, GRMZM2G021605, GRMZM2G021822, GRMZM2G021865, GRMZM2G022095, GRMZM2G022130, GRMZM2G022298, GRMZM2G022440, GRMZM2G022768,
GRMZM2G022837, GRMZM2G022841, GRMZM2G022876, GRMZM2G022931, GRMZM2G023401, GRMZM2G023625, GRMZM2G023667, GRMZM2G023836, GRMZM2G023840, GRMZM2G024038, GRMZM2G024054, GRMZM2G024109, GRMZM2G024865, GRMZM2G024973, GRMZM2G025024, GRMZM2G025109, GRMZM2G025157, GRMZM2G025370, GRMZM2G025648, GRMZM2G025854, GRMZM2G025870, GRMZM2G025992, GRMZM2G026095, GRMZM2G026216, GRMZM2G026490,
GRMZM2G026523, GRMZM2G026793, GRMZM2G026833, GRMZM2G026868, GRMZM2G026881, GRMZM2G027311, GRMZM2G027331, GRMZM2G027333, GRMZM2G027392, GRMZM2G027439, GRMZM2G027495, GRMZM2G027626, GRMZM2G027955, GRMZM2G028005, GRMZM2G028190, GRMZM2G028266, GRMZM2G028452, GRMZM2G029270, GRMZM2G029486, GRMZM2G029527, GRMZM2G029531, GRMZM2G029722, GRMZM2G029956, GRMZM2G029979, GRMZM2G030036,
GRMZM2G030165, GRMZM2G030244, GRMZM2G030531, GRMZM2G030556, GRMZM2G030583, GRMZM2G030596, GRMZM2G031501, GRMZM2G031560, GRMZM2G031893, GRMZM2G031904, GRMZM2G031905, GRMZM2G031938, GRMZM2G032003, GRMZM2G032143, GRMZM2G032409, GRMZM2G032551, GRMZM2G033029, GRMZM2G033117, GRMZM2G034024, GRMZM2G034313, GRMZM2G034598, GRMZM2G034623, GRMZM2G034638, GRMZM2G034647, GRMZM2G034855,
GRMZM2G034932, GRMZM2G035068, GRMZM2G035098, GRMZM2G035217, GRMZM2G035476, GRMZM2G035477, GRMZM2G035526, GRMZM2G035552, GRMZM2G036120, GRMZM2G036257, GRMZM2G036464, GRMZM2G036764, GRMZM2G037150, GRMZM2G037209, GRMZM2G037926, GRMZM2G038338, GRMZM2G038833, GRMZM2G038928, GRMZM2G039029, GRMZM2G039251, GRMZM2G039345, GRMZM2G039408, GRMZM2G039811, GRMZM2G039841, GRMZM2G039886,
GRMZM2G039889, GRMZM2G040182, GRMZM2G040387, GRMZM2G040638, GRMZM2G040642, GRMZM2G040706, GRMZM2G040750, GRMZM2G040947, GRMZM2G040965, GRMZM2G041159, GRMZM2G041328, GRMZM2G041381, GRMZM2G041493, GRMZM2G041729, GRMZM2G041839, GRMZM2G041961, GRMZM2G042084, GRMZM2G042179, GRMZM2G042598, GRMZM2G042612, GRMZM2G042615, GRMZM2G042981, GRMZM2G043238, GRMZM2G043301, GRMZM2G043461,
GRMZM2G043695, GRMZM2G043857, GRMZM2G043948, GRMZM2G044132, GRMZM2G044398, GRMZM2G044503, GRMZM2G044771, GRMZM2G044805, GRMZM2G045039, GRMZM2G045109, GRMZM2G045128, GRMZM2G045135, GRMZM2G045259, GRMZM2G045303, GRMZM2G045650, GRMZM2G045854, GRMZM2G045973, GRMZM2G045979, GRMZM2G046011, GRMZM2G046021, GRMZM2G046058, GRMZM2G046537, GRMZM2G046622, GRMZM2G046679, GRMZM2G047139,
GRMZM2G047187, GRMZM2G047223, GRMZM2G047486, GRMZM2G047699, GRMZM2G047855, GRMZM2G048435, GRMZM2G048482, GRMZM2G048548, GRMZM2G049088, GRMZM2G049176, GRMZM2G049201, GRMZM2G049536, GRMZM2G049661, GRMZM2G049759, GRMZM2G049779, GRMZM2G049906, GRMZM2G049915, GRMZM2G049930, GRMZM2G050126, GRMZM2G050150, GRMZM2G050628, GRMZM2G051002, GRMZM2G051055, GRMZM2G051197, GRMZM2G051247,
GRMZM2G051327, GRMZM2G051460, GRMZM2G052166, GRMZM2G052499, GRMZM2G052569, GRMZM2G052619, GRMZM2G052740, GRMZM2G052875, GRMZM2G053037, GRMZM2G053511, GRMZM2G053898, GRMZM2G054050, GRMZM2G054123, GRMZM2G054468, GRMZM2G054522, GRMZM2G054628, GRMZM2G054658, GRMZM2G054896, GRMZM2G055018, GRMZM2G055217, GRMZM2G055219, GRMZM2G055567, GRMZM2G055789, GRMZM2G055857, GRMZM2G055917,
GRMZM2G055970, GRMZM2G055982, GRMZM2G056143, GRMZM2G056495, GRMZM2G056547, GRMZM2G056573, GRMZM2G056612, GRMZM2G056799, GRMZM2G056867, GRMZM2G056916, GRMZM2G056929, GRMZM2G057000, GRMZM2G057237, GRMZM2G057495, GRMZM2G057571, GRMZM2G057694, GRMZM2G057753, GRMZM2G057950, GRMZM2G058120, GRMZM2G058398, GRMZM2G058402, GRMZM2G058441, GRMZM2G058451, GRMZM2G058484, GRMZM2G058584,
GRMZM2G059052, GRMZM2G059110, GRMZM2G059165, GRMZM2G059574, GRMZM2G059964, GRMZM2G060464, GRMZM2G060723, GRMZM2G060943, GRMZM2G060993, GRMZM2G061016, GRMZM2G061922, GRMZM2G061990, GRMZM2G062031, GRMZM2G062354, GRMZM2G062613, GRMZM2G062657, GRMZM2G062752, GRMZM2G063082, GRMZM2G063322, GRMZM2G063473, GRMZM2G063756, GRMZM2G063880, GRMZM2G064005, GRMZM2G064163, GRMZM2G064168,
GRMZM2G064328, GRMZM2G064330, GRMZM2G064386, GRMZM2G064537, GRMZM2G064744, GRMZM2G064807, GRMZM2G064870, GRMZM2G064885, GRMZM2G064914, GRMZM2G064938, GRMZM2G064941, GRMZM2G064993, GRMZM2G065040, GRMZM2G065073, GRMZM2G065205, GRMZM2G065214, GRMZM2G065669, GRMZM2G065694, GRMZM2G065822, GRMZM2G065888, GRMZM2G066005, GRMZM2G066388, GRMZM2G066485, GRMZM2G066538, GRMZM2G067053,
GRMZM2G067122, GRMZM2G067176, GRMZM2G067303, GRMZM2G067456, GRMZM2G067727, GRMZM2G067853, GRMZM2G067919, GRMZM2G067946, GRMZM2G067964, GRMZM2G068091, GRMZM2G068149, GRMZM2G068193, GRMZM2G068255, GRMZM2G068316, GRMZM2G069016, GRMZM2G069082, GRMZM2G069198, GRMZM2G069408, GRMZM2G069737, GRMZM2G070038, GRMZM2G070075, GRMZM2G070255, GRMZM2G070287, GRMZM2G070360, GRMZM2G070389,
GRMZM2G070448, GRMZM2G070500, GRMZM2G070521, GRMZM2G070780, GRMZM2G070818, GRMZM2G070881, GRMZM2G071166, GRMZM2G071223, GRMZM2G071518, GRMZM2G071871, GRMZM2G072174, GRMZM2G072219, GRMZM2G072231, GRMZM2G073017, GRMZM2G073401, GRMZM2G073492, GRMZM2G073521, GRMZM2G074278, GRMZM2G074317, GRMZM2G074517, GRMZM2G074634, GRMZM2G074735, GRMZM2G074850, GRMZM2G075023, GRMZM2G075247,
GRMZM2G075496, GRMZM2G075582, GRMZM2G075943, GRMZM2G076017, GRMZM2G076225, GRMZM2G076327, GRMZM2G076423, GRMZM2G076613, GRMZM2G076766, GRMZM2G076946, GRMZM2G077106, GRMZM2G077124, GRMZM2G077259, GRMZM2G077389, GRMZM2G077458, GRMZM2G077535, GRMZM2G078124, GRMZM2G078143, GRMZM2G078154, GRMZM2G078382, GRMZM2G078638, GRMZM2G078648, GRMZM2G079547, GRMZM2G079777, GRMZM2G080247,
GRMZM2G080355, GRMZM2G080390, GRMZM2G081102, GRMZM2G081188, GRMZM2G081541, GRMZM2G081622, GRMZM2G081829, GRMZM2G082343, GRMZM2G082399, GRMZM2G082564, GRMZM2G082696, GRMZM2G082745, GRMZM2G082976, GRMZM2G083081, GRMZM2G083128, GRMZM2G083130, GRMZM2G083738, GRMZM2G084046, GRMZM2G084457, GRMZM2G084729, GRMZM2G084940, GRMZM2G085078, GRMZM2G085116, GRMZM2G085381, GRMZM2G085582,
GRMZM2G085849, GRMZM2G085854, GRMZM2G086052, GRMZM2G086072, GRMZM2G086190, GRMZM2G086277, GRMZM2G086365, GRMZM2G086497, GRMZM2G086949, GRMZM2G087032, GRMZM2G087172, GRMZM2G087413, GRMZM2G087479, GRMZM2G087552, GRMZM2G087692, GRMZM2G087955, GRMZM2G088086, GRMZM2G088138, GRMZM2G088261, GRMZM2G088436, GRMZM2G088469, GRMZM2G088778, GRMZM2G088828, GRMZM2G088861, GRMZM2G088974,
GRMZM2G089365, GRMZM2G089948, GRMZM2G090087, GRMZM2G090269, GRMZM2G090480, GRMZM2G090566, GRMZM2G090576, GRMZM2G090722, GRMZM2G090971, GRMZM2G091119, GRMZM2G091228, GRMZM2G091358, GRMZM2G091527, GRMZM2G091742, GRMZM2G091900, GRMZM2G092120, GRMZM2G092154, GRMZM2G092167, GRMZM2G092244, GRMZM2G092261, GRMZM2G092433, GRMZM2G092595, GRMZM2G092739, GRMZM2G092741, GRMZM2G093096,
GRMZM2G093217, GRMZM2G093574, GRMZM2G093666, GRMZM2G093716, GRMZM2G093744, GRMZM2G093855, GRMZM2G094072, GRMZM2G094100, GRMZM2G094241, GRMZM2G094452, GRMZM2G094563, GRMZM2G094935, GRMZM2G094955, GRMZM2G094959, GRMZM2G095043, GRMZM2G095695, GRMZM2G095763, GRMZM2G095826, GRMZM2G095851, GRMZM2G095868, GRMZM2G096082, GRMZM2G096228, GRMZM2G096231, GRMZM2G096331, GRMZM2G096422,
GRMZM2G096876, GRMZM2G097524, GRMZM2G097573, GRMZM2G097683, GRMZM2G097728, GRMZM2G097746, GRMZM2G097820, GRMZM2G097841, GRMZM2G097929, GRMZM2G098058, GRMZM2G098076, GRMZM2G098527, GRMZM2G099005, GRMZM2G099207, GRMZM2G099278, GRMZM2G099305, GRMZM2G099583, GRMZM2G099758, GRMZM2G099891, GRMZM2G100060, GRMZM2G100225, GRMZM2G100403, GRMZM2G100484, GRMZM2G100524, GRMZM2G101264,
GRMZM2G101405, GRMZM2G101518, GRMZM2G101584, GRMZM2G101687, GRMZM2G101711, GRMZM2G101926, GRMZM2G102056, GRMZM2G102598, GRMZM2G103357, GRMZM2G103546, GRMZM2G103785, GRMZM2G103902, GRMZM2G104024, GRMZM2G104025, GRMZM2G104032, GRMZM2G104088, GRMZM2G104258, GRMZM2G104325, GRMZM2G104443, GRMZM2G104481, GRMZM2G104489, GRMZM2G104546, GRMZM2G104610, GRMZM2G104741, GRMZM2G104769,
GRMZM2G105019, GRMZM2G105283, GRMZM2G105321, GRMZM2G105542, GRMZM2G105598, GRMZM2G105627, GRMZM2G105641, GRMZM2G105750, GRMZM2G105869, GRMZM2G106172, GRMZM2G106356, GRMZM2G106357, GRMZM2G106531, GRMZM2G106552, GRMZM2G106653, GRMZM2G106899, GRMZM2G106945, GRMZM2G107065, GRMZM2G107196, GRMZM2G107205, GRMZM2G107306, GRMZM2G107336, GRMZM2G107362, GRMZM2G107499, GRMZM2G107556,
GRMZM2G107718, GRMZM2G107945, GRMZM2G107987, GRMZM2G108057, GRMZM2G108103, GRMZM2G108272, GRMZM2G108309, GRMZM2G108487, GRMZM2G108619, GRMZM2G108712, GRMZM2G108767, GRMZM2G108780, GRMZM2G108997, GRMZM2G109121, GRMZM2G109595, GRMZM2G109651, GRMZM2G109668, GRMZM2G109776, GRMZM2G110076, GRMZM2G110141, GRMZM2G110198, GRMZM2G110332, GRMZM2G110369, GRMZM2G110622, GRMZM2G110731,
GRMZM2G110851, GRMZM2G110908, GRMZM2G111143, GRMZM2G111214, GRMZM2G111247, GRMZM2G111355, GRMZM2G111593, GRMZM2G111679, GRMZM2G111720, GRMZM2G111907, GRMZM2G111917, GRMZM2G112015, GRMZM2G112488, GRMZM2G112764, GRMZM2G113036, GRMZM2G113056, GRMZM2G113093, GRMZM2G113378, GRMZM2G113414, GRMZM2G113619, GRMZM2G113629, GRMZM2G113631, GRMZM2G113682, GRMZM2G113726, GRMZM2G114033,
GRMZM2G114882, GRMZM2G114952, GRMZM2G115049, GRMZM2G115156, GRMZM2G115260, GRMZM2G115670, GRMZM2G115750, GRMZM2G115772, GRMZM2G115870, GRMZM2G115895, GRMZM2G115914, GRMZM2G116634, GRMZM2G116635, GRMZM2G116714, GRMZM2G116919, GRMZM2G116990, GRMZM2G117410, GRMZM2G117544, GRMZM2G117836, GRMZM2G117851, GRMZM2G118355, GRMZM2G118586, GRMZM2G118641, GRMZM2G119071, GRMZM2G119127,
GRMZM2G119150, GRMZM2G119248, GRMZM2G119252, GRMZM2G119566, GRMZM2G120047, GRMZM2G120079, GRMZM2G120175, GRMZM2G120463, GRMZM2G120539, GRMZM2G120652, GRMZM2G120833, GRMZM2G120942, GRMZM2G121070, GRMZM2G121166, GRMZM2G121223, GRMZM2G121308, GRMZM2G121452, GRMZM2G121458, GRMZM2G121468, GRMZM2G121612, GRMZM2G121992, GRMZM2G121997, GRMZM2G122481, GRMZM2G122935, GRMZM2G122965,
GRMZM2G122983, GRMZM2G123018, GRMZM2G123309, GRMZM2G123371, GRMZM2G123410, GRMZM2G123514, GRMZM2G123537, GRMZM2G123732, GRMZM2G123876, GRMZM2G123896, GRMZM2G124207, GRMZM2G124239, GRMZM2G124301, GRMZM2G124317, GRMZM2G124550, GRMZM2G124638, GRMZM2G124671, GRMZM2G124785, GRMZM2G124886, GRMZM2G124965, GRMZM2G125034, GRMZM2G125083, GRMZM2G125241, GRMZM2G125352, GRMZM2G125487,
GRMZM2G125557, GRMZM2G125635, GRMZM2G125659, GRMZM2G125832, GRMZM2G126062, GRMZM2G126218, GRMZM2G126468, GRMZM2G126601, GRMZM2G126642, GRMZM2G126917, GRMZM2G127035, GRMZM2G127138, GRMZM2G127297, GRMZM2G127361, GRMZM2G127431, GRMZM2G127457, GRMZM2G127687, GRMZM2G127841, GRMZM2G128056, GRMZM2G128078, GRMZM2G128228, GRMZM2G128444, GRMZM2G128504, GRMZM2G128665, GRMZM2G129031,
GRMZM2G129196, GRMZM2G129208, GRMZM2G129209, GRMZM2G129597, GRMZM2G129935, GRMZM2G129979, GRMZM2G130173, GRMZM2G130278, GRMZM2G130302, GRMZM2G130432, GRMZM2G130505, GRMZM2G130548, GRMZM2G130651, GRMZM2G130728, GRMZM2G130877, GRMZM2G131228, GRMZM2G131281, GRMZM2G131667, GRMZM2G131708, GRMZM2G131785, GRMZM2G132055, GRMZM2G132185, GRMZM2G132431, GRMZM2G132465, GRMZM2G132550,
GRMZM2G132647, GRMZM2G132811, GRMZM2G132903, GRMZM2G132991, GRMZM2G133121, GRMZM2G133430, GRMZM2G133746, GRMZM2G133969, GRMZM2G134042, GRMZM2G134045, GRMZM2G134062, GRMZM2G134230, GRMZM2G134550, GRMZM2G134671, GRMZM2G135410, GRMZM2G135588, GRMZM2G135651, GRMZM2G135655, GRMZM2G135722, GRMZM2G135834, GRMZM2G136085, GRMZM2G136293, GRMZM2G136308, GRMZM2G136996, GRMZM2G137139,
GRMZM2G137326, GRMZM2G137558, GRMZM2G137574, GRMZM2G137593, GRMZM2G138003, GRMZM2G138407, GRMZM2G138505, GRMZM2G138676, GRMZM2G138693, GRMZM2G138995, GRMZM2G139341, GRMZM2G139458, GRMZM2G139522, GRMZM2G139695, GRMZM2G139712, GRMZM2G139872, GRMZM2G140231, GRMZM2G140317, GRMZM2G140427, GRMZM2G140545, GRMZM2G140614, GRMZM2G140633, GRMZM2G141216, GRMZM2G141432, GRMZM2G141517,
GRMZM2G141642, GRMZM2G141776, GRMZM2G142097, GRMZM2G142196, GRMZM2G142383, GRMZM2G142390, GRMZM2G142660, GRMZM2G142806, GRMZM2G143010, GRMZM2G143182, GRMZM2G143204, GRMZM2G143588, GRMZM2G143590, GRMZM2G143613, GRMZM2G143627, GRMZM2G144021, GRMZM2G144635, GRMZM2G144707, GRMZM2G144818, GRMZM2G144960, GRMZM2G145063, GRMZM2G145262, GRMZM2G145437, GRMZM2G145466, GRMZM2G145718,
GRMZM2G145721, GRMZM2G145775, GRMZM2G145968, GRMZM2G146298, GRMZM2G146378, GRMZM2G146553, GRMZM2G146694, GRMZM2G146786, GRMZM2G146862, GRMZM2G146878, GRMZM2G147373, GRMZM2G147787, GRMZM2G147882, GRMZM2G148323, GRMZM2G148411, GRMZM2G148492, GRMZM2G148693, GRMZM2G148811, GRMZM2G148855, GRMZM2G148909, GRMZM2G148940, GRMZM2G149040, GRMZM2G149108, GRMZM2G149182, GRMZM2G149288,
GRMZM2G149315, GRMZM2G149323, GRMZM2G149543, GRMZM2G149617, GRMZM2G149943, GRMZM2G150295, GRMZM2G150374, GRMZM2G150726, GRMZM2G151193, GRMZM2G151205, GRMZM2G151332, GRMZM2G151616, GRMZM2G151649, GRMZM2G151955, GRMZM2G152029, GRMZM2G152123, GRMZM2G152249, GRMZM2G152279, GRMZM2G152415, GRMZM2G152526, GRMZM2G152688, GRMZM2G152703, GRMZM2G152751, GRMZM2G152862, GRMZM2G152888,
GRMZM2G152925, GRMZM2G153476, GRMZM2G153961, GRMZM2G154178, GRMZM2G154316, GRMZM2G154366, GRMZM2G154489, GRMZM2G154509, GRMZM2G154532, GRMZM2G154892, GRMZM2G154904, GRMZM2G155086, GRMZM2G155242, GRMZM2G155370, GRMZM2G155387, GRMZM2G155561, GRMZM2G155991, GRMZM2G156110, GRMZM2G156129, GRMZM2G156333, GRMZM2G156620, GRMZM2G156729, GRMZM2G156765, GRMZM2G157316, GRMZM2G157462,
GRMZM2G157589, GRMZM2G157749, GRMZM2G157758, GRMZM2G158021, GRMZM2G158093, GRMZM2G158136, GRMZM2G158489, GRMZM2G158609, GRMZM2G158662, GRMZM2G158901, GRMZM2G158918, GRMZM2G159169, GRMZM2G159720, GRMZM2G159849, GRMZM2G159854, GRMZM2G159901, GRMZM2G159977, GRMZM2G160013, GRMZM2G160046, GRMZM2G160325, GRMZM2G160364, GRMZM2G160417, GRMZM2G160463, GRMZM2G160626, GRMZM2G160906,
GRMZM2G161040, GRMZM2G161222, GRMZM2G161368, GRMZM2G161566, GRMZM2G161611, GRMZM2G161787, GRMZM2G161902, GRMZM2G162184, GRMZM2G162290, GRMZM2G162316, GRMZM2G162336, GRMZM2G162453, GRMZM2G162544, GRMZM2G162670, GRMZM2G162675, GRMZM2G162677, GRMZM2G162764, GRMZM2G162859, GRMZM2G163136, GRMZM2G163426, GRMZM2G163550, GRMZM2G163713, GRMZM2G163724, GRMZM2G163749, GRMZM2G163848,
GRMZM2G163939, GRMZM2G164134, GRMZM2G164185, GRMZM2G164400, GRMZM2G164470, GRMZM2G164542, GRMZM2G164714, GRMZM2G164743, GRMZM2G164909, GRMZM2G164948, GRMZM2G165063, GRMZM2G165069, GRMZM2G165208, GRMZM2G165622, GRMZM2G165815, GRMZM2G165939, GRMZM2G166032, GRMZM2G166035, GRMZM2G166049, GRMZM2G166537, GRMZM2G166875, GRMZM2G166987, GRMZM2G167318, GRMZM2G167637, GRMZM2G167868,
GRMZM2G167892, GRMZM2G168087, GRMZM2G168200, GRMZM2G168240, GRMZM2G168371, GRMZM2G168378, GRMZM2G168449, GRMZM2G168890, GRMZM2G168957, GRMZM2G169539, GRMZM2G169615, GRMZM2G169648, GRMZM2G169694, GRMZM2G169788, GRMZM2G170299, GRMZM2G170400, GRMZM2G170577, GRMZM2G170760, GRMZM2G170805, GRMZM2G170958, GRMZM2G171179, GRMZM2G171333, GRMZM2G171349, GRMZM2G171466, GRMZM2G171478,
GRMZM2G171616, GRMZM2G171620, GRMZM2G171745, GRMZM2G171921, GRMZM2G172210, GRMZM2G172214, GRMZM2G172427, GRMZM2G172442, GRMZM2G172647, GRMZM2G172710, GRMZM2G172883, GRMZM2G173035, GRMZM2G173289, GRMZM2G173732, GRMZM2G173742, GRMZM2G174236, GRMZM2G174248, GRMZM2G174621, GRMZM2G174741, GRMZM2G174860, GRMZM2G174888, GRMZM2G174906, GRMZM2G175930, GRMZM2G176129, GRMZM2G176394,
GRMZM2G176486, GRMZM2G176570, GRMZM2G176604, GRMZM2G176840, GRMZM2G176952, GRMZM2G177005, GRMZM2G177475, GRMZM2G177621, GRMZM2G177997, GRMZM2G178229, GRMZM2G178319, GRMZM2G178663, GRMZM2G178756, GRMZM2G178886, GRMZM2G179349, GRMZM2G179504, GRMZM2G179518, GRMZM2G179521, GRMZM2G179789, GRMZM2G179981, GRMZM2G180335, GRMZM2G180558, GRMZM2G180625, GRMZM2G180697, GRMZM2G180811,
GRMZM2G180879, GRMZM2G180903, GRMZM2G181284, GRMZM2G181422, GRMZM2G181522, GRMZM2G181551, GRMZM2G300375, GRMZM2G300944, GRMZM2G300969, GRMZM2G300995, GRMZM2G301089, GRMZM2G301098, GRMZM2G301172, GRMZM2G301405, GRMZM2G301823, GRMZM2G301848, GRMZM2G302233, GRMZM2G302245, GRMZM2G302405, GRMZM2G303118, GRMZM2G304235, GRMZM2G304617, GRMZM2G305446, GRMZM2G305526, GRMZM2G305901,
GRMZM2G306237, GRMZM2G306597, GRMZM2G306643, GRMZM2G307404, GRMZM2G307470, GRMZM2G308064, GRMZM2G308628, GRMZM2G308650, GRMZM2G308999, GRMZM2G309152, GRMZM2G309163, GRMZM2G309368, GRMZM2G309568, GRMZM2G309759, GRMZM2G310306, GRMZM2G310362, GRMZM2G310465, GRMZM2G311811, GRMZM2G311919, GRMZM2G312501, GRMZM2G312738, GRMZM2G312839, GRMZM2G312944, GRMZM2G313761, GRMZM2G315072,
GRMZM2G315431, GRMZM2G315509, GRMZM2G315786, GRMZM2G315862, GRMZM2G316113, GRMZM2G316534, GRMZM2G316775, GRMZM2G316781, GRMZM2G317098, GRMZM2G317426, GRMZM2G317450, GRMZM2G317652, GRMZM2G317738, GRMZM2G317823, GRMZM2G318033, GRMZM2G318803, GRMZM2G319684, GRMZM2G319878, GRMZM2G319955, GRMZM2G321940, GRMZM2G322490, GRMZM2G322493, GRMZM2G322618, GRMZM2G322728, GRMZM2G322952,
GRMZM2G323754, GRMZM2G323830, GRMZM2G324511, GRMZM2G325247, GRMZM2G325513, GRMZM2G325683, GRMZM2G326064, GRMZM2G326235, GRMZM2G326643, GRMZM2G327051, GRMZM2G327907, GRMZM2G328309, GRMZM2G329454, GRMZM2G330229, GRMZM2G330526, GRMZM2G330719, GRMZM2G333142, GRMZM2G333798, GRMZM2G334857, GRMZM2G336583, GRMZM2G336789, GRMZM2G337229, GRMZM2G337242, GRMZM2G337815, GRMZM2G338161,
GRMZM2G338454, GRMZM2G338916, GRMZM2G339129, GRMZM2G339214, GRMZM2G339435, GRMZM2G339523, GRMZM2G339725, GRMZM2G339836, GRMZM2G340048, GRMZM2G340403, GRMZM2G340527, GRMZM2G341027, GRMZM2G341302, GRMZM2G341379, GRMZM2G341460, GRMZM2G341729, GRMZM2G341747, GRMZM2G342539, GRMZM2G342649, GRMZM2G342807, GRMZM2G343351, GRMZM2G343442, GRMZM2G343519, GRMZM2G343741, GRMZM2G344476,
GRMZM2G346133, GRMZM2G346346, GRMZM2G346406, GRMZM2G346706, GRMZM2G347322, GRMZM2G347721, GRMZM2G348509, GRMZM2G349062, GRMZM2G350734, GRMZM2G351469, GRMZM2G351484, GRMZM2G352926, GRMZM2G353652, GRMZM2G353726, GRMZM2G353779, GRMZM2G354593, GRMZM2G354711, GRMZM2G354956, GRMZM2G355760, GRMZM2G356034, GRMZM2G356046, GRMZM2G356256, GRMZM2G356338, GRMZM2G356423, GRMZM2G356839,
GRMZM2G357683, GRMZM2G358311, GRMZM2G358405, GRMZM2G358898, GRMZM2G359102, GRMZM2G359331, GRMZM2G359521, GRMZM2G359746, GRMZM2G360081, GRMZM2G360579, GRMZM2G360615, GRMZM2G360949, GRMZM2G361993, GRMZM2G362848, GRMZM2G363169, GRMZM2G363813, GRMZM2G363820, GRMZM2G365736, GRMZM2G367330, GRMZM2G368632, GRMZM2G369284, GRMZM2G370924, GRMZM2G370991, GRMZM2G371486, GRMZM2G372077,
GRMZM2G375002, GRMZM2G375159, GRMZM2G375197, GRMZM2G376105, GRMZM2G377115, GRMZM2G379167, GRMZM2G379575, GRMZM2G380619, GRMZM2G381025, GRMZM2G381051, GRMZM2G381376, GRMZM2G382413, GRMZM2G382914, GRMZM2G383960, GRMZM2G384871, GRMZM2G385338, GRMZM2G386362, GRMZM2G386582, GRMZM2G386584, GRMZM2G386597, GRMZM2G386817, GRMZM2G386944, GRMZM2G387127, GRMZM2G388148, GRMZM2G389097,
GRMZM2G389342, GRMZM2G389362, GRMZM2G392101, GRMZM2G392116, GRMZM2G393072, GRMZM2G395679, GRMZM2G395736, GRMZM2G397002, GRMZM2G397148, GRMZM2G398198, GRMZM2G398848, GRMZM2G398876, GRMZM2G399048, GRMZM2G399740, GRMZM2G400079, GRMZM2G400129, GRMZM2G401970, GRMZM2G402156, GRMZM2G402262, GRMZM2G402672, GRMZM2G402936, GRMZM2G403669, GRMZM2G403964, GRMZM2G405170, GRMZM2G405584,
GRMZM2G405804, GRMZM2G406108, GRMZM2G406588, GRMZM2G407249, GRMZM2G408012, GRMZM2G408963, GRMZM2G409771, GRMZM2G410085, GRMZM2G411079, GRMZM2G411289, GRMZM2G412598, GRMZM2G414215, GRMZM2G414387, GRMZM2G414827, GRMZM2G415062, GRMZM2G415359, GRMZM2G416518, GRMZM2G416887, GRMZM2G417009, GRMZM2G417287, GRMZM2G417525, GRMZM2G417684, GRMZM2G417866, GRMZM2G418232, GRMZM2G419257,
GRMZM2G419436, GRMZM2G419455, GRMZM2G419739, GRMZM2G419836, GRMZM2G419875, GRMZM2G420407, GRMZM2G420812, GRMZM2G420870, GRMZM2G421742, GRMZM2G423025, GRMZM2G423636, GRMZM2G424491, GRMZM2G424651, GRMZM2G425127, GRMZM2G426229, GRMZM2G426688, GRMZM2G428859, GRMZM2G429035, GRMZM2G429781, GRMZM2G431306, GRMZM2G431309, GRMZM2G431885, GRMZM2G432390, GRMZM2G432662, GRMZM2G432850,
GRMZM2G434301, GRMZM2G434514, GRMZM2G435944, GRMZM2G436533, GRMZM2G436770, GRMZM2G437758, GRMZM2G438253, GRMZM2G439246, GRMZM2G439884, GRMZM2G439903, GRMZM2G444533, GRMZM2G445100, GRMZM2G445169, GRMZM2G446253, GRMZM2G446960, GRMZM2G447432, GRMZM2G448054, GRMZM2G448104, GRMZM2G449056, GRMZM2G449123, GRMZM2G449257, GRMZM2G451605, GRMZM2G452523, GRMZM2G452744, GRMZM2G453320,
GRMZM2G454085, GRMZM2G454797, GRMZM2G455889, GRMZM2G456471, GRMZM2G456960, GRMZM2G457339, GRMZM2G457630, GRMZM2G457697, GRMZM2G458441, GRMZM2G458581, GRMZM2G458728, GRMZM2G459000, GRMZM2G459063, GRMZM2G459291, GRMZM2G459563, GRMZM2G459568, GRMZM2G459752, GRMZM2G459861, GRMZM2G460814, GRMZM2G461783, GRMZM2G462140, GRMZM2G462623, GRMZM2G462625, GRMZM2G462808, GRMZM2G462894,
GRMZM2G464244, GRMZM2G465957, GRMZM2G466394, GRMZM2G466780, GRMZM2G466984, GRMZM2G467717, GRMZM2G468348, GRMZM2G468479, GRMZM2G469414, GRMZM2G470454, GRMZM2G470862, GRMZM2G471089, GRMZM2G471240, GRMZM2G471733, GRMZM2G471779, GRMZM2G472023, GRMZM2G472087, GRMZM2G472654, GRMZM2G472780, GRMZM2G472852, GRMZM2G473182, GRMZM2G473511, GRMZM2G473697, GRMZM2G474407, GRMZM2G475289,
GRMZM2G475437, GRMZM2G475952, GRMZM2G476230, GRMZM2G476555, GRMZM2G476810, GRMZM2G476914, GRMZM2G480451, GRMZM2G481211, GRMZM2G481280, GRMZM2G484878, GRMZM2G485304, GRMZM2G492252, GRMZM2G492768, GRMZM2G500141, GRMZM2G504906, GRMZM2G504910, GRMZM2G514812, GRMZM2G517408, GRMZM2G520254, GRMZM2G520903, GRMZM2G522241, GRMZM2G527387, GRMZM2G527557, GRMZM2G527891, GRMZM2G529437,
GRMZM2G529822, GRMZM2G531699, GRMZM2G532534, GRMZM2G532939, GRMZM2G534116, GRMZM2G534288, GRMZM2G540322, GRMZM2G542497, GRMZM2G546081, GRMZM2G552706, GRMZM2G554914, GRMZM2G556131, GRMZM2G568427, GRMZM2G570109, GRMZM2G575766, GRMZM2G576804, GRMZM2G578572, GRMZM2G580853, GRMZM2G590885, GRMZM2G591605, GRMZM2G700021, GRMZM2G700046, GRMZM2G700366, GRMZM2G700756, GRMZM2G700954,
GRMZM2G700995, GRMZM2G701044, GRMZM2G701461, GRMZM2G701469, GRMZM2G701807, GRMZM2G701809, GRMZM2G702094, GRMZM2G702100, GRMZM2G702103, GRMZM2G702503, GRMZM2G702517, GRMZM2G702564, GRMZM2G702578, GRMZM2G703307, GRMZM2G703487, GRMZM2G703561, GRMZM2G703644, GRMZM2G703646, GRMZM2G703701, GRMZM2G703824, GRMZM2G703838, GRMZM2G704032, GRMZM2G704308, GRMZM2G704345, GRMZM2G704444,
GRMZM5G800112, GRMZM5G800925, GRMZM5G801241, GRMZM5G801666, GRMZM5G802354, GRMZM5G802360, GRMZM5G802403, GRMZM5G802704, GRMZM5G802854, GRMZM5G803504, GRMZM5G803590, GRMZM5G804327, GRMZM5G805293, GRMZM5G805351, GRMZM5G805387, GRMZM5G805940, GRMZM5G808350, GRMZM5G808899, GRMZM5G810727, GRMZM5G811408, GRMZM5G812860, GRMZM5G813055, GRMZM5G813795, GRMZM5G814808, GRMZM5G816031,
GRMZM5G816228, GRMZM5G816386, GRMZM5G817046, GRMZM5G819302, GRMZM5G819320, GRMZM5G819999, GRMZM5G820163, GRMZM5G820460, GRMZM5G821006, GRMZM5G821482, GRMZM5G821828, GRMZM5G822352, GRMZM5G822563, GRMZM5G823629, GRMZM5G823824, GRMZM5G824689, GRMZM5G825110, GRMZM5G825707, GRMZM5G827398, GRMZM5G827575, GRMZM5G828460, GRMZM5G828488, GRMZM5G829597, GRMZM5G829955, GRMZM5G830457,
GRMZM5G831142, GRMZM5G831486, GRMZM5G832175, GRMZM5G832565, GRMZM5G833253, GRMZM5G833563, GRMZM5G834128, GRMZM5G834532, GRMZM5G835213, GRMZM5G836162, GRMZM5G836429, GRMZM5G836606, GRMZM5G838754, GRMZM5G839920, GRMZM5G839976, GRMZM5G841142, GRMZM5G841594, GRMZM5G841693, GRMZM5G841920, GRMZM5G842103, GRMZM5G842214, GRMZM5G842306, GRMZM5G842348, GRMZM5G842517, GRMZM5G843216,
GRMZM5G843478, GRMZM5G843584, GRMZM5G844123, GRMZM5G847530, GRMZM5G847707, GRMZM5G847982, GRMZM5G848205, GRMZM5G848550, GRMZM5G849284, GRMZM5G851347, GRMZM5G851485, GRMZM5G851708, GRMZM5G852028, GRMZM5G853361, GRMZM5G853717, GRMZM5G853905, GRMZM5G855338, GRMZM5G856738, GRMZM5G857132, GRMZM5G857351, GRMZM5G858094, GRMZM5G858880, GRMZM5G859388, GRMZM5G860120, GRMZM5G861269,
GRMZM5G861307, GRMZM5G861900, GRMZM5G862109, GRMZM5G863105, GRMZM5G863375, GRMZM5G864319, GRMZM5G864815, GRMZM5G866734, GRMZM5G866758, GRMZM5G867888, GRMZM5G867918, GRMZM5G867983, GRMZM5G868433, GRMZM5G868683, GRMZM5G875253, GRMZM5G876811, GRMZM5G877388, GRMZM5G877649, GRMZM5G877956, GRMZM5G878542, GRMZM5G879586, GRMZM5G880306, GRMZM5G881172, GRMZM5G881498, GRMZM5G881846,
GRMZM5G882080, GRMZM5G882140, GRMZM5G882980, GRMZM5G886765, GRMZM5G886969, GRMZM5G887396, GRMZM5G887647, GRMZM5G887688, GRMZM5G887750, GRMZM5G888034, GRMZM5G888414, GRMZM5G890871, GRMZM5G891969, GRMZM5G893117, GRMZM5G893926, GRMZM5G893974, GRMZM5G894110, GRMZM5G894515, GRMZM5G895175, GRMZM5G896859, GRMZM5G898915, GRMZM6G007923, GRMZM6G331380, GRMZM6G685663, GRMZM6G901724,
mbd108, mbd111, mbd123, MIR169h, MIR169k, MIR396h, NNR1, PPR10, sm2, z1C1_19, z1C1_6, z1C1_7
